Organism: Vanilla planifolia
Source: MapMan bin assignment (PLAZA 5.0)

Catalytic component PP4c (2):
HPP92_003013, HPP92_027543

Regulatory component PP4R2L (1):
HPP92_026820

Regulatory component PP4R3 (2):
HPP92_010707, HPP92_010608

MapMan bin: Protein modification > phosphorylation > protein serine/threonine phosphatase superfamily > PPP Fe-Zn-dependent phosphatase families > PP4-class phosphatase complex
Identifier: 18.4.25.1.3
Parent bin: Protein modification > phosphorylation > protein serine/threonine phosphatase superfamily > PPP Fe-Zn-dependent phosphatase families
Child terms with annotated genes: Protein modification > phosphorylation > protein serine/threonine phosphatase superfamily > PPP Fe-Zn-dependent phosphatase families > PP4-class phosphatase complex > catalytic component PP4c (2); Protein modification > phosphorylation > protein serine/threonine phosphatase superfamily > PPP Fe-Zn-dependent phosphatase families > PP4-class phosphatase complex > regulatory component PP4R2L (1); Protein modification > phosphorylation > protein serine/threonine phosphatase superfamily > PPP Fe-Zn-dependent phosphatase families > PP4-class phosphatase complex > regulatory component PP4R3 (2)
